# Protein biosynthesis > organelle machinery > mitochondrial ribosome biogenesis

Organism: Spirodela polyrhiza
Source: MapMan bin assignment (MapMan store resource 545)

Protein biosynthesis > organelle machinery > mitochondrial ribosome biogenesis > mitochondrial ribosome docking (1):
spipo7g0038600

Protein biosynthesis > organelle machinery > mitochondrial ribosome biogenesis > large ribosomal subunit proteome (48):
- spipo0g0002900
- spipo10g0008600
- spipo11g0008800
- spipo11g0064900
- spipo13g0050000
- spipo14g0023500
- spipo14g0028500
- spipo14g0034600
- spipo16g0017700
- spipo18g0010200
- spipo18g0021200
- spipo19g0007000
- spipo19g0023400
- spipo1g0047500
- spipo1g0107500
- spipo20g0000600
- spipo20g0029200
- spipo22g0001200
- spipo22g0033800
- spipo23g0034500
- spipo24g0003300
- spipo24g0015800
- spipo24g0022900
- spipo27g0015000
- spipo27g0021000
- spipo28g0012100
- spipo2g0036100
- spipo2g0105400
- spipo31g0010900
- spipo31g0013700
- spipo4g0017900
- spipo4g0032400
- spipo4g0059500
- spipo4g0062400
- spipo5g0006400
- spipo5g0072700
- spipo6g0020500
- spipo6g0024800
- spipo6g0046600
- spipo6g0062600
- spipo7g0039400
- spipo8g0003300
- spipo8g0017400
- spipo8g0018900
- spipo8g0060100
- spipo9g0029000
- yp_006280936.1
- yp_006280952.1

Protein biosynthesis > organelle machinery > mitochondrial ribosome biogenesis > small ribosomal subunit proteome (41):
- spipo25g0012800
- spipo0g0139000
- yp_006280949.1
- spipo3g0054500
- spipo19g0030300
- spipo18g0036900
- spipo22g0004600
- spipo14g0044900
- yp_006280931.1
- spipo7g0014700
- spipo1g0017300
- spipo0g0030700
- spipo3g0113100
- spipo9g0047900
- spipo18g0036800
- yp_006280933.1
- spipo21g0003400
- spipo1g0047500
- spipo1g0007200
- spipo2g0017600
- spipo4g0028800
- spipo27g0019300
- spipo8g0038100
- spipo6g0061600
- yp_006280939.1
- spipo0g0118900
- yp_006280951.1
- yp_006280945.1
- spipo12g0019900
- spipo0g0075300
- spipo1g0086200
- spipo20g0014000
- spipo10g0007400
- spipo6g0033200
- spipo17g0042200
- spipo3g0077800
- spipo13g0052600
- spipo1g0100500
- spipo15g0006900
- spipo8g0066700
- spipo17g0046700

Protein biosynthesis > organelle machinery > mitochondrial ribosome biogenesis > mitochondrial ribosome-associated proteins (2):
spipo13g0035100, spipo8g0017400

Protein biosynthesis > organelle machinery > mitochondrial ribosome biogenesis > mitochondrial tRNA import system (2):
spipo20g0007800, spipo7g0069100

Identifier: 17.6.1
Parent bin: Protein biosynthesis > organelle machinery
Child terms with annotated genes: Protein biosynthesis > organelle machinery > mitochondrial ribosome biogenesis > mitochondrial ribosome docking (1); Protein biosynthesis > organelle machinery > mitochondrial ribosome biogenesis > large ribosomal subunit proteome (48); Protein biosynthesis > organelle machinery > mitochondrial ribosome biogenesis > small ribosomal subunit proteome (41); Protein biosynthesis > organelle machinery > mitochondrial ribosome biogenesis > mitochondrial ribosome-associated proteins (2); Protein biosynthesis > organelle machinery > mitochondrial ribosome biogenesis > mitochondrial tRNA import system (2)
